Rubripirellula lacrimiformis K22_7
==================================

Carbohydrate-active enzymes of this genome, by CAZy family (locus or protein name [GenBank protein]).
Taxonomy ID: 1930273
Lineage: cellular organisms; Bacteria; Pseudomonadati; PVC group; Planctomycetota; Planctomycetia; Pirellulales; Pirellulaceae; Rubripirellula
Glycoside Hydrolases (GH) in 52 proteins; GlycosylTransferases (GT) in 92 proteins; Polysaccharide Lyases (PL) in 8 proteins; Carbohydrate Esterases (CE) in 17 proteins; Carbohydrate-Binding Modules (CBM) in 14 proteins

GH2
  K227x_24030 (CbgA) [QDT04017.1]
GH5
  K227x_51790 [QDT06763.1]
GH10
  K227x_42210 [QDT05816.1]
  K227x_07080 (Xyna_1) (fragment) [QDT02332.1]
  K227x_07090 (Xyna_2) (fragment) [QDT02333.1]
GH13
  K227x_26770 (AmS) [QDT04287.1]
  K227x_33010 (MalL) [QDT04904.1]
  K227x_12030 [QDT02825.1]
GH16
  K227x_33440 (CgkA) [QDT04946.1]
GH29
  K227x_30100 [QDT04617.1]
GH33
  K227x_24830 [QDT04095.1]
  K227x_58140 [QDT07387.1]
  K227x_40400 (NedA) [QDT05639.1]
  K227x_29820 [QDT04590.1]
GH43
  K227x_23900 [QDT04004.1]
GH57
  K227x_06600 (AmyA) [QDT02284.1]
GH62
  K227x_24230 (XynC) [QDT04037.1]
GH77
  K227x_52190 (MalQ) [QDT06803.1]
GH78
  K227x_57660 [QDT07339.1]
GH86
  K227x_05650 [QDT02193.1]
GH127
  K227x_20790 (Hypba1) [QDT03695.1]
GH130
  K227x_33020 [QDT04905.1]
  K227x_33050 [QDT04908.1]
GH140
  K227x_24180 [QDT04032.1]
GH141
  K227x_05600 [QDT02188.1]
  K227x_38110 [QDT05411.1]
GH144
  K227x_06160 [QDT02243.1]
GH165
  K227x_02570 [QDT01888.1]
GH168
  K227x_56590 [QDT07233.1]
GH171
  K227x_02280 [QDT01859.1]
  K227x_02290 [QDT01860.1]
GH177
  K227x_42290 (Iolg_14) [QDT05824.1]
  K227x_30620 (Iolg_10) [QDT04668.1]
  K227x_19950 [QDT03611.1]
  K227x_05460 [QDT02175.1]
  K227x_40480 (Iolg_13) [QDT05647.1]
  K227x_62560 (IdhA) [QDT07827.1]
GH186
  K227x_06170 (MdoG) [QDT02244.1]
GH195
  K227x_28220 [QDT04431.1]
GHnc
  K227x_29550 [QDT04563.1]
  K227x_31670 [QDT04771.1]
  K227x_52000 [QDT06784.1]
GT1
  K227x_16160 [QDT03234.1]
GT2
  K227x_41010 (WfgD) [QDT05698.1]
  K227x_00270 (Arnc_1) [QDT01660.1]
  K227x_57210 (Hyad_2) [QDT07294.1]
  K227x_50520 (Arnc_4) [QDT06636.1]
  K227x_17950 [QDT03413.1]
  K227x_40990 (KfoC) [QDT05696.1]
  K227x_06140 (MdoH) [QDT02241.1]
  K227x_36920 [QDT05292.1]
  K227x_53050 [QDT06883.1]
  K227x_19120 (Epse_2) [QDT03528.1]
  K227x_39970 (Arnc_3) [QDT05596.1]
  K227x_22110 [QDT03826.1]
  K227x_18800 (PglI) [QDT03496.1]
  K227x_46860 (IcaA) [QDT06277.1]
  K227x_19260 [QDT03542.1]
  K227x_57270 (Epsj_2) [QDT07300.1]
  K227x_10620 [QDT02684.1]
  K227x_19060 (Epse_1) [QDT03522.1]
  K227x_60280 (Arnc_5) [QDT07600.1]
  K227x_30250 (CrtQ) [QDT04632.1]
  K227x_33680 [QDT04970.1]
  K227x_58470 (Pgac_2) [QDT07420.1]
  K227x_40250 (Hyad_1) [QDT05624.1]
  K227x_19100 (Epsj_1) [QDT03526.1]
  K227x_11750 [QDT02797.1]
  K227x_48820 [QDT06472.1]
  K227x_17870 (Pgac_1) [QDT03405.1]
  K227x_63790 [QDT07950.1]
  K227x_10610 (Arnc_2) [QDT02683.1]
GT2+GT83
  K227x_43200 (Arnt_3) [QDT05915.1]
GT4
  K227x_42900 (Pimb_3) [QDT05885.1]
  K227x_46940 (MgtA) [QDT06285.1]
  K227x_46980 (Epsf_4) [QDT06289.1]
  K227x_18790 [QDT03495.1]
  K227x_46820 (Kane_3) [QDT06273.1]
  K227x_25500 [QDT04161.1]
  K227x_12500 [QDT02871.1]
  K227x_21470 (Epsf_1) [QDT03762.1]
  K227x_09090 (NeoD) [QDT02531.1]
  K227x_12020 [QDT02824.1]
  K227x_19040 (Pimb_1) [QDT03520.1]
  K227x_17940 (Kanf_1) [QDT03412.1]
  K227x_18400 (Tuac_2) [QDT03456.1]
  K227x_63460 (Pimb_6) [QDT07917.1]
  K227x_19110 (CotsA) [QDT03527.1]
  K227x_18940 [QDT03510.1]
  K227x_57300 (Pimb_5) [QDT07303.1]
  K227x_46900 (Msha_6) [QDT06281.1]
  K227x_44240 (Pimb_4) [QDT06017.1]
  K227x_44250 (Msha_5) [QDT06018.1]
  K227x_17880 [QDT03406.1]
  K227x_26780 (MfpsA) [QDT04288.1]
  K227x_02410 (Tuac_1) [QDT01872.1]
  K227x_09190 (Msha_1) [QDT02541.1]
  K227x_09200 (Kane_1) [QDT02542.1]
  K227x_18540 (Msha_2) [QDT03470.1]
  K227x_31840 (Pglj_1) [QDT04787.1]
  K227x_46890 (Kanf_2) [QDT06280.1]
  K227x_63490 (Glga_2) [QDT07920.1]
  K227x_45370 (Pglj_2) [QDT06129.1]
  K227x_18730 (Msha_3) [QDT03489.1]
  K227x_33000 (Msha_4) [QDT04903.1]
  K227x_19090 [QDT03525.1]
  K227x_19020 (Kane_2) [QDT03518.1]
  K227x_33040 (Pimb_2) [QDT04907.1]
GT5
  K227x_06640 (Glga_1) [QDT02288.1]
GT8
  K227x_41000 (Gspa_1) [QDT05697.1]
  K227x_41040 (Gspa_2) [QDT05701.1]
GT9
  K227x_43240 (RfaQ) [QDT05919.1]
GT12
  K227x_38610 [QDT05461.1]
  K227x_35720 [QDT05173.1]
  K227x_35690 [QDT05170.1]
GT19
  K227x_06980 [QDT02322.1]
GT25
  K227x_61350 [QDT07707.1]
  K227x_54560 [QDT07031.1]
GT26
  K227x_00620 (Taga_1) [QDT01695.1]
  K227x_12480 (Taga_2) [QDT02869.1]
GT30
  K227x_54110 (WaaA) [QDT06987.1]
GT32
  K227x_57310 [QDT07304.1]
GT35
  K227x_05190 (Malp_1) [QDT02148.1]
  K227x_52200 (Malp_2) [QDT06804.1]
GT81
  K227x_44130 (GpgS) [QDT06006.1]
GT83
  K227x_39960 [QDT05595.1]
GT121
  K227x_40290 [QDT05628.1]
  K227x_17840 [QDT03402.1]
  K227x_51210 [QDT06705.1]
  K227x_46960 [QDT06287.1]
GTnc
  K227x_46870 [QDT06278.1]
  K227x_57170 [QDT07290.1]
  K227x_57200 [QDT07293.1]
PL1
  K227x_20660 [QDT03682.1]
  K227x_60260 [QDT07598.1]
PL7
  K227x_01580 (AlyA) [QDT01790.1]
PL10
  K227x_49040 [QDT06494.1]
  K227x_06020 [QDT02229.1]
PL14
  K227x_06270 [QDT02254.1]
  K227x_40640 [QDT05662.1]
PL43
  K227x_34480 [QDT05050.1]
CE6+GH33
  K227x_02880 (Axe1-6a_1) [QDT01919.1]
CE7
  K227x_48950 (Axe7A) [QDT06485.1]
CE8
  K227x_20670 (PemA) [QDT03683.1]
CE9
  K227x_21610 (Naga_1) [QDT03776.1]
  K227x_63130 (Naga_3) (fragment) [QDT07884.1]
CE11
  K227x_43450 (LpxC) [QDT05939.1]
CE12
  K227x_39350 (RhgT) [QDT05535.1]
CE14
  K227x_40460 (Galb_2) [QDT05645.1]
CE15
  K227x_43790 [QDT05972.1]
  K227x_13610 [QDT02982.1]
  K227x_37860 [QDT05386.1]
CE19
  K227x_63150 [QDT07886.1]
CE20
  K227x_51260 [QDT06710.1]
  K227x_21570 [QDT03772.1]
  K227x_29830 [QDT04591.1]
CEnc
  K227x_40590 (FrsA) [QDT05657.1]
  K227x_34490 [QDT05051.1]
CBM32
  K227x_03870 [QDT02016.1]
CBM38
  K227x_04440 [QDT02073.1]
CBM38+GH32
  K227x_31020 (SacC) [QDT04708.1]
CBM48+GH13
  K227x_02430 (TreZ) [QDT01874.1]
  K227x_29600 (Glgx_2) [QDT04568.1]
  K227x_36540 (Glgb_2) [QDT05254.1]
  K227x_49600 (Glgx_3) [QDT06550.1]
  K227x_04070 (Glgb_1) [QDT02036.1]
  K227x_05120 (Glgx_1) [QDT02141.1]
CBM60
  K227x_13580 [QDT02979.1]
CBM60+CBM60
  K227x_63450 (Ylii_4) [QDT07916.1]
CBM85+GH10
  K227x_20350 (Xynz_1) [QDT03651.1]
CBM99+GH16
  K227x_07820 (GlcA) [QDT02406.1]
CBMnc
  K227x_30740 [QDT04680.1]